Organism: Methanoculleus bourgensis, genome GCF_900036045.1 (Euryarchaeota); 9 of 21 orthologous groups of one pathway present.

- SUI1, Translation initiation factor 1 (eIF-1/SUI1) (COG0023): MAB1_RS01365 (WP_014866167.1, 101 aa)
- Efp, Translation elongation factor P (EF-P)/translation initiation factor 5A (eIF-5A) (COG0231): MAB1_RS09695 (WP_024265432.1, 125 aa)
- InfA, Translation initiation factor IF-1 (COG0361): MAB1_RS11755 (WP_083531502.1, 105 aa), MAB1_RS13055 (WP_074175957.1, 108 aa)
- FusA, Translation elongation factor EF-G, a GTPase (COG0480): MAB1_RS07340 (WP_062263802.1, 730 aa)
- InfB, Translation initiation factor IF-2, a GTPase (COG0532): MAB1_RS02170 (WP_062261736.1, 593 aa)
- GCD2, Translation initiation factor 2B subunit, eIF-2B alpha/beta/delta family (COG1184): MAB1_RS08195 (WP_062264176.1, 309 aa)
- eRF1, Peptide chain release factor 1 (eRF1) (COG1503): MAB1_RS07305 (WP_014867347.1, 423 aa)
- TIF6, Translation initiation factor 6 (eIF-6) (COG1976): MAB1_RS01520 (WP_014866198.1, 220 aa)
- EFB1, Translation elongation factor EF-1beta (COG2092): MAB1_RS13350 (WP_062266204.1, 84 aa)
Not found in this genome: TufA (COG0050), Pth (COG0193), PrfA (COG0216), Tsf (COG0264), InfC (COG0290), SUI2 (COG1093), PrfB (COG1186), GCD7 (COG1601), SelB (COG3276), PrfC (COG4108), TEF1 (COG5256), GCD11 (COG5257)

Pathway or system: Translation factors.
